# Protein modification > phosphorylation > CMGC protein kinase superfamily > protein kinase (MAPK)

Organism: Lotus japonicus
Source: MapMan bin assignment (PLAZA 5.0)

Genes assigned to this bin (19):
Lj1g0006854, Lj1g0024529, Lj2g0027775, Lj3g0006622, Lj3g0021324, Lj3g0025759, Lj4g0001322, Lj4g0004397, Lj4g0010914, Lj4g0019530, Lj4g0021397, Lj4g0021811, Lj4g0022319, Lj4g0023416, Lj4g0026267, Lj6g0006244, Lj6g0015212, LjContig00310g0019453, LjContig00312_ERROPOS870357g0025973

Identifier: 18.4.3.6
Parent bin: Protein modification > phosphorylation > CMGC protein kinase superfamily
